D-Alanine metabolism in Gordonia sp. KTR9
Subsystem of Path2Models BMID000000142228, a genome-scale metabolic model of Gordonia sp. KTR9. It holds 2 reactions and 2 genes.
The model assigns no subsystems; reactions are grouped by the KEGG pathway of their KEGG reaction, so a group may be only a fragment of its pathway. Arrows are two-way because the pipeline did not curate directions.

1. D-alanine:D-alanine ligase (ADP-forming) (MNXR614_i), EC 6.3.2.4
   H(+) + D-alanyl-D-alanine + ADP + phosphate <-> 2 D-alanine zwitterion + ATP  (intracellular)
   Genes: KTR9_0338

2. alanine racemase (MNXR626_i), EC 5.1.1.1
   D-alanine zwitterion <-> L-alanine zwitterion  (intracellular)
   Genes: KTR9_1653

Genes: KTR9_0338, KTR9_1653